Organism: Schrenkiella parvula
Source: MapMan bin assignment (PLAZA 5.0)

Genes assigned to this bin (1):
- Sp6g39190

MapMan bin: Solute transport > carrier-mediated transport > APC superfamily > NCS-1 family > nucleobase cation transporter (PLUTO)
Identifier: 24.2.3.2.1
Parent bin: Solute transport > carrier-mediated transport > APC superfamily > NCS-1 family
